# Citrate cycle (TCA cycle) - Vibrio lentus
KEGG pathway vle00020
Organism: Vibrio lentus (Prokaryotes > Bacteria > other Gammaproteobacteria > Vibrio)
The steps and any description are KEGG's general ones. This genome's genes are matched to them by orthology.
Class: Metabolism > Carbohydrate metabolism

The citrate cycle (TCA cycle, Krebs cycle) is an important aerobic pathway for the final steps of the oxidation of carbohydrates and fatty acids. The cycle starts with acetyl-CoA, the activated form of acetate, derived from glycolysis and pyruvate oxidation for carbohydrates and from beta oxidation of fatty acids. The two-carbon acetyl group in acetyl-CoA is transferred to the four-carbon compound of oxaloacetate to form the six-carbon compound of citrate. In a series of reactions two carbons in citrate are oxidized to CO2 and the reaction pathway supplies NADH for use in the oxidative phosphorylation and other metabolic processes. The pathway also supplies important precursor metabolites including 2-oxoglutarate. At the end of the cycle the remaining four-carbon part is transformed back to oxaloacetate. According to the genome sequence data, many organisms seem to lack genes for the full cycle, but contain genes for specific segments.

## Citrate cycle (TCA cycle, Krebs cycle) (module M00009, complete in this genome)
1) Acetyl-CoA + Oxaloacetate <=> Citrate. Citrate + CoA <=> Acetyl-CoA + H2O + Oxaloacetate (R00351, EC 2.3.3.1, 2.3.3.5). Catalysed by citrate synthase: ISX51_05660; 2-methylcitrate synthase: prpC (ISX51_08545).
2) Citrate <=> Isocitrate. Citrate <=> cis-Aconitate + H2O (R01325, EC 4.2.1.3). Catalysed by aconitate hydratase 2 / 2-methylisocitrate dehydratase: acnB (ISX51_04185). Then: Isocitrate <=> cis-Aconitate + H2O (R01900, EC 4.2.1.3). Catalysed by aconitate hydratase 2 / 2-methylisocitrate dehydratase: acnB. Alternatively: Citrate <=> Isocitrate (R01324, EC 4.2.1.3). Catalysed by aconitate hydratase 2 / 2-methylisocitrate dehydratase: acnB.
3) Isocitrate => 2-Oxoglutarate. Isocitrate + NADP+ <=> Oxalosuccinate + NADPH + H+ (R01899, EC 1.1.1.42). Catalysed by isocitrate dehydrogenase: ISX51_06725. Then: Oxalosuccinate <=> 2-Oxoglutarate + CO2 (R00268, EC 1.1.1.42). Catalysed by isocitrate dehydrogenase: ISX51_06725. Alternatively: Isocitrate + NADP+ <=> 2-Oxoglutarate + CO2 + NADPH + H+ (R00267, EC 1.1.1.42). Catalysed by isocitrate dehydrogenase: ISX51_06725.
4) 2-Oxoglutarate + Enzyme N6-(lipoyl)lysine => [Dihydrolipoyllysine-residue succinyltransferase] S-succinyldihydrolipoyllysine. 2-Oxoglutarate + Thiamin diphosphate <=> 3-Carboxy-1-hydroxypropyl-ThPP + CO2 (R00621, EC 1.2.4.2). Catalysed by 2-oxoglutarate dehydrogenase E1 component: sucA (ISX51_05685). Then: 3-Carboxy-1-hydroxypropyl-ThPP + Enzyme N6-(lipoyl)lysine <=> [Dihydrolipoyllysine-residue succinyltransferase] S-succinyldihydrolipoyllysine + Thiamin diphosphate (R03316, EC 1.2.4.2). Catalysed by 2-oxoglutarate dehydrogenase E1 component: sucA. Alternatively: 2-Oxoglutarate + Enzyme N6-(lipoyl)lysine <=> [Dihydrolipoyllysine-residue succinyltransferase] S-succinyldihydrolipoyllysine + CO2 (R01700, EC 1.2.4.2). Catalysed by 2-oxoglutarate dehydrogenase E1 component: sucA.
5) [Dihydrolipoyllysine-residue succinyltransferase] S-succinyldihydrolipoyllysine <=> Succinyl-CoA + Enzyme N6-(dihydrolipoyl)lysine. Succinyl-CoA + Enzyme N6-(dihydrolipoyl)lysine <=> CoA + [Dihydrolipoyllysine-residue succinyltransferase] S-succinyldihydrolipoyllysine (R02570, EC 2.3.1.61). Catalysed by 2-oxoglutarate dehydrogenase E2 component (dihydrolipoamide succinyltransferase): odhB (ISX51_05690).
6) Enzyme N6-(dihydrolipoyl)lysine <=> Enzyme N6-(lipoyl)lysine. Enzyme N6-(dihydrolipoyl)lysine + NAD+ <=> Enzyme N6-(lipoyl)lysine + NADH + H+ (R07618, EC 1.8.1.4). Catalysed by dihydrolipoyl dehydrogenase: ISX51_02645, lpdA (ISX51_04100).
7) Succinyl-CoA <=> Succinate. ATP + Succinate + CoA <=> ADP + Orthophosphate + Succinyl-CoA (R00405, EC 6.2.1.5). Catalysed by succinyl-CoA synthetase alpha subunit: sucD (ISX51_05700); succinyl-CoA synthetase beta subunit: sucC (ISX51_05695).
8) Succinate <=> Fumarate. Quinone + Succinate <=> Hydroquinone + Fumarate (R02164, EC 1.3.5.1). Catalysed by succinate dehydrogenase flavoprotein subunit: sdhA (ISX51_05675); succinate dehydrogenase iron-sulfur subunit: ISX51_05680; succinate dehydrogenase cytochrome b subunit: sdhC (ISX51_05665); succinate dehydrogenase membrane anchor subunit: sdhD (ISX51_05670); succinate dehydrogenase flavoprotein subunit: frdA (ISX51_00285); succinate dehydrogenase iron-sulfur subunit: ISX51_00290; succinate dehydrogenase subunit C: frdC (ISX51_00295); succinate dehydrogenase subunit D: frdD (ISX51_00300).
9) Fumarate <=> (S)-Malate. (S)-Malate <=> Fumarate + H2O (R01082, EC 4.2.1.2). Catalysed by fumarate hydratase, class I: ISX51_13415; fumarate hydratase, class II: ISX51_02915.
10) (S)-Malate <=> Oxaloacetate. (S)-Malate + NAD+ <=> Oxaloacetate + NADH + H+ (R00342, EC 1.1.1.37). Catalysed by malate dehydrogenase: mdh (ISX51_08850).

## Pyruvate oxidation, pyruvate => acetyl-CoA (module M00307, complete in this genome)
1) Pyruvate + Thiamin diphosphate => 2-(alpha-Hydroxyethyl)thiamine diphosphate. Pyruvate + Thiamin diphosphate <=> 2-(alpha-Hydroxyethyl)thiamine diphosphate + CO2 (R00014, EC 1.2.4.1). Catalysed by pyruvate dehydrogenase E1 component: aceE (ISX51_04090).
2) 2-(alpha-Hydroxyethyl)thiamine diphosphate + Enzyme N6-(lipoyl)lysine <=> [Dihydrolipoyllysine-residue acetyltransferase] S-acetyldihydrolipoyllysine + Thiamin diphosphate (R03270, EC 1.2.4.1). Catalysed by pyruvate dehydrogenase E1 component: aceE.
3) [Dihydrolipoyllysine-residue acetyltransferase] S-acetyldihydrolipoyllysine <=> Acetyl-CoA + Enzyme N6-(dihydrolipoyl)lysine. Acetyl-CoA + Enzyme N6-(dihydrolipoyl)lysine <=> CoA + [Dihydrolipoyllysine-residue acetyltransferase] S-acetyldihydrolipoyllysine (R02569, EC 2.3.1.12). Catalysed by pyruvate dehydrogenase E2 component (dihydrolipoyllysine-residue acetyltransferase): aceF (ISX51_04095).
Alternative to steps 1-3: Pyruvate => Acetyl-CoA. Pyruvate + CoA + NAD+ <=> Acetyl-CoA + CO2 + NADH + H+ (R00209, EC 1.2.1.104). Catalysed by pyruvate dehydrogenase E1 component: aceE; dihydrolipoyl dehydrogenase: ISX51_02645, lpdA; pyruvate dehydrogenase E2 component (dihydrolipoyllysine-residue acetyltransferase): aceF.
4) Enzyme N6-(dihydrolipoyl)lysine <=> Enzyme N6-(lipoyl)lysine. Reaction R07618 (ISX51_02645, lpdA), as in step 6 of module M00009.

## Further reactions
Oxaloacetate => Phosphoenolpyruvate. ATP + Oxaloacetate <=> ADP + Phosphoenolpyruvate + CO2 (R00341, EC 4.1.1.49). Catalysed by phosphoenolpyruvate carboxykinase (ATP): pckA (ISX51_00930).

## Modules complete in this genome
Citrate cycle, first carbon oxidation, oxaloacetate => 2-oxoglutarate (M00010)
Citrate cycle, second carbon oxidation, 2-oxoglutarate => oxaloacetate (M00011)
Gluconeogenesis, oxaloacetate => fructose-6P (M00003)
Citrate cycle (TCA cycle, Krebs cycle) (M00009)
Pyruvate oxidation, pyruvate => acetyl-CoA (M00307)
Methylcitrate cycle (M00982)
